# Protein homeostasis > proteolysis > threonine-type peptidase activities

Organism: Ananas comosus
Source: MapMan bin assignment (PLAZA 5.0)

Protein homeostasis > proteolysis > threonine-type peptidase activities > T3-class gamma-glutamyl transpeptidase (GGT) (2):
- LOC109725479 (gamma-glutamyltranspeptidase 1-like)
- Aco017640

Identifier: 19.4.4
Parent bin: Protein homeostasis > proteolysis
Child terms with annotated genes: Protein homeostasis > proteolysis > threonine-type peptidase activities > T3-class gamma-glutamyl transpeptidase (GGT) (2)
